Organism: Heliorestis acidaminivorans. Proteins placed by automatic annotation (unreviewed entries).

Member: glycine hydroxymethyltransferase (EC 2.1.2.1). Genes: glyA (F9B85_04145, A0A6I0EUE2)
  (6R)-5,10-methylene-5,6,7,8-tetrahydrofolate + glycine + H2O = (6S)-5,6,7,8-tetrahydrofolate + L-serine [RHEA:15481]
Member: methylenetetrahydrofolate reductase (NADH) (EC 1.5.1.54); methylenetetrahydrofolate reductase [NAD(P)H] (EC 1.5.1.20). Genes: F9B85_10920 (A0A6I0EYW9)
  (6S)-5-methyl-5,6,7,8-tetrahydrofolate + NAD(+) = (6R)-5,10-methylene-5,6,7,8-tetrahydrofolate + NADH + H(+) [RHEA:19821]
Member: formate--tetrahydrofolate ligase (EC 6.3.4.3). Genes: fhs (F9B85_07390, A0A6I0ERT4)
  (6S)-5,6,7,8-tetrahydrofolate + formate + ATP = (6R)-10-formyltetrahydrofolate + ADP + phosphate [RHEA:20221]
Member: methenyltetrahydrofolate cyclohydrolase (EC 3.5.4.9); methylenetetrahydrofolate dehydrogenase (NADP(+)) (EC 1.5.1.5). Genes: folD (F9B85_08140, A0A6I0EZZ4)
  (6R)-5,10-methenyltetrahydrofolate + H2O = (6R)-10-formyltetrahydrofolate + H(+) [RHEA:23700]
  (6R)-5,10-methylene-5,6,7,8-tetrahydrofolate + NADP(+) = (6R)-5,10-methenyltetrahydrofolate + NADPH [RHEA:22812]

Pathway: tetrahydrofolate interconversion (one-carbon metabolism) in Heliorestis acidaminivorans.
